NAD biosynthesis in Caldimonas brevitalea DSM 7029

Genome GCF_001017435.1 (Betaproteobacteria); 9 of 9 orthologous groups present.

- NadB, Aspartate oxidase (COG0029; EC 1.4.3.16): AAW51_RS11835 (WP_047194788.1, 545 aa)
  L-aspartate + O2 = iminosuccinate + H2O2
- NadA, Quinolinate synthase (COG0379; EC 2.5.1.72): AAW51_RS11995 (WP_047194813.1, 370 aa)
  iminosuccinate + dihydroxyacetone phosphate = quinolinate + phosphate + 2 H2O + H(+)
- NadC, Nicotinate-nucleotide pyrophosphorylase (COG0157; EC 2.4.2.19): AAW51_RS11990 (WP_047194812.1, 288 aa)
  nicotinate beta-D-ribonucleotide + CO2 + diphosphate = quinolinate + 5-phospho-alpha-D-ribose 1-diphosphate + 2 H(+)
- PncB, Nicotinate phosphoribosyltransferase (COG1488; EC 6.3.4.21): AAW51_RS07595 (WP_047194120.1, 395 aa)
  5-phospho-alpha-D-ribose 1-diphosphate + nicotinate + ATP + H2O = nicotinate beta-D-ribonucleotide + ADP + phosphate + diphosphate
- NadD, Nicotinate mononucleotide adenylyltransferase (COG1057; EC 2.7.7.18): AAW51_RS07775 (WP_053014002.1, 202 aa)
  nicotinate beta-D-ribonucleotide + ATP + H(+) = deamido-NAD(+) + diphosphate
- NadE, NAD+ synthase (COG0171; EC 6.3.1.5): AAW51_RS07590 (WP_047194119.1, 566 aa), AAW51_RS09005 (WP_047194343.1, 564 aa), AAW51_RS22055 (WP_047196322.1, 332 aa)
  deamido-NAD(+) + NH4(+) + ATP = AMP + diphosphate + NAD(+) + H(+)
- NadR, Nicotinamide mononucleotide adenylyltransferase (COG1056; EC 2.7.7.1): AAW51_RS07585 (WP_047194118.1, 357 aa)
  beta-nicotinamide D-ribonucleotide + ATP + H(+) = diphosphate + NAD(+)
- PncC, Nicotinamide mononucleotide deamidase (COG1546; EC 3.5.1.42): AAW51_RS01380 (WP_083437985.1, 174 aa)
  beta-nicotinamide D-ribonucleotide + H2O = nicotinate beta-D-ribonucleotide + NH4(+)
- NadR3, Ribosylnicotinamide kinase (COG3172; EC 2.7.1.22): AAW51_RS16395 (WP_047195457.1, 231 aa)
  beta-nicotinamide D-riboside + ATP = beta-nicotinamide D-ribonucleotide + ADP + H(+)
